A KEGG organism pathway
Organism: Pseudomonas syringae pv. tomato DC3000 (Prokaryotes > Bacteria > other Gammaproteobacteria > Pseudomonas)
Projected from a reference pathway through KEGG orthologs, so not all of it need apply to this organism.

## Reaction sequence 1 (genes listed for only part of it)
Step 1: L-Glutamate => 4-Aminobutanoate. Reaction R00261. No gene is listed for this step.
Step 2: 4-Aminobutanoate <=> Succinate semialdehyde. 4-Aminobutanoate + 2-Oxoglutarate <=> Succinate semialdehyde + L-Glutamate (R01648, EC 2.6.1.19). Catalysed by 4-aminobutyrate aminotransferase / (S)-3-amino-2-methylpropionate transaminase / 5-aminovalerate transaminase: gabT-1 (PSPTO_0259); 5-aminovalerate/4-aminobutyrate aminotransferase: gabT-2 (PSPTO_0301).
Step 3: Succinate semialdehyde => Succinate. Succinate semialdehyde + NAD+ + H2O <=> Succinate + NADH + H+ (R00713, EC 1.2.1.16, 1.2.1.24). Catalysed by succinate-semialdehyde dehydrogenase / glutarate-semialdehyde dehydrogenase: gabD-1 (PSPTO_0257), gabD-2 (PSPTO_0300), gabD-3 (PSPTO_2680); succinate-semialdehyde dehydrogenase: PSPTO_2660. Alternatively: Succinate semialdehyde + NADP+ + H2O <=> Succinate + NADPH + H+ (R00714, EC 1.2.1.16, 1.2.1.79). Catalysed by succinate-semialdehyde dehydrogenase / glutarate-semialdehyde dehydrogenase: gabD-1, gabD-2, gabD-3; succinate-semialdehyde dehydrogenase: PSPTO_2660.

## Further reactions
- Acetyl-CoA <=> Acetoacetyl-CoA. 2 Acetyl-CoA <=> CoA + Acetoacetyl-CoA (R00238, EC 2.3.1.9). Catalysed by acetyl-CoA C-acetyltransferase: PSPTO_0744, phbA-1 (PSPTO_0957), PSPTO_2940, phbA-2 (PSPTO_3164).
- (S)-3-Hydroxy-3-methylglutaryl-CoA => Acetoacetate + Acetyl-CoA. (S)-3-Hydroxy-3-methylglutaryl-CoA <=> Acetyl-CoA + Acetoacetate (R01360, EC 4.1.3.4). Catalysed by hydroxymethylglutaryl-CoA lyase: mvaB (PSPTO_2742).
- Acetoacetate <=> Acetoacetyl-CoA. Succinyl-CoA + Acetoacetate <=> Succinate + Acetoacetyl-CoA (R00410, EC 2.8.3.5). Catalysed by 3-oxoacid CoA-transferase subunit A: PSPTO_3455; 3-oxoacid CoA-transferase subunit B: PSPTO_3456.
- Succinate <=> Fumarate. Quinone + Succinate <=> Hydroquinone + Fumarate (R02164, EC 1.3.5.1). Catalysed by succinate dehydrogenase flavoprotein subunit: sdhA (PSPTO_2197); succinate dehydrogenase iron-sulfur subunit: sdhB (PSPTO_2198); succinate dehydrogenase cytochrome b subunit: sdhC (PSPTO_2195); succinate dehydrogenase membrane anchor subunit: PSPTO_2196.
- (R)-Malate <=> Pyruvate. (R)-Malate + NAD+ <=> Pyruvate + CO2 + NADH + H+ (R00215, EC 1.1.1.83). Catalysed by tartrate dehydrogenase/decarboxylase / D-malate dehydrogenase: PSPTO_2662.
- Pyruvate => (S)-2-Acetolactate. (S)-2-Acetolactate + CO2 <=> 2 Pyruvate (R00226, EC 2.2.1.6). Catalysed by acetolactate synthase I/II/III large subunit: ilvB (PSPTO_0981); acetolactate synthase I/III small subunit: ilvN (PSPTO_0982).
- Diacetyl => (S)-Acetoin. Diacetyl + NADH + H+ <=> (S)-Acetoin + NAD+ (R09078, EC 1.1.1.304). Catalysed by meso-butanediol dehydrogenase / (S,S)-butanediol dehydrogenase / diacetyl reductase: PSPTO_1056.
- (S)-Acetoin <=> (S,S)-Butane-2,3-diol. (S,S)-Butane-2,3-diol + NAD+ <=> (S)-Acetoin + NADH + H+ (R03707, EC 1.1.1.76). Catalysed by meso-butanediol dehydrogenase / (S,S)-butanediol dehydrogenase / diacetyl reductase: PSPTO_1056.
- Crotonoyl-CoA <=> (S)-3-Hydroxybutanoyl-CoA. (S)-3-Hydroxybutanoyl-CoA <=> Crotonoyl-CoA + H2O (R03026, EC 4.2.1.17). Catalysed by enoyl-CoA hydratase: PSPTO_3163; 3-hydroxyacyl-CoA dehydrogenase / enoyl-CoA hydratase / 3-hydroxybutyryl-CoA epimerase / enoyl-CoA isomerase: fadB (PSPTO_3517).
- (S)-3-Hydroxybutanoyl-CoA <=> Acetoacetyl-CoA. (S)-3-Hydroxybutanoyl-CoA + NAD+ <=> Acetoacetyl-CoA + NADH + H+ (R01975, EC 1.1.1.35). Catalysed by 3-hydroxyacyl-CoA dehydrogenase / enoyl-CoA hydratase / 3-hydroxybutyryl-CoA epimerase / enoyl-CoA isomerase: fadB.
- (S)-3-Hydroxybutanoyl-CoA <=> (R)-3-Hydroxybutanoyl-CoA (R03276, EC 5.1.2.3). Catalysed by 3-hydroxyacyl-CoA dehydrogenase / enoyl-CoA hydratase / 3-hydroxybutyryl-CoA epimerase / enoyl-CoA isomerase: fadB.
- (R)-3-Hydroxybutanoyl-CoA <=> Crotonoyl-CoA. (R)-3-Hydroxybutanoyl-CoA <=> Crotonoyl-CoA + H2O (R03027, EC 4.2.1.55). Catalysed by 3-hydroxybutyryl-CoA dehydratase: PSPTO_4100.
- (R)-3-Hydroxybutanoyl-CoA <=> Poly-beta-hydroxybutyrate. n (R)-3-Hydroxybutanoyl-CoA <=> Poly-beta-hydroxybutyrate + n CoA (R04254, EC 2.3.1.304). Catalysed by poly[(R)-3-hydroxyalkanoate] polymerase subunit PhaC: phaC (PSPTO_5145).
- 2-Hydroxyglutarate <=> 2-Hydroxyglutaryl-CoA. Acetyl-CoA + 2-Hydroxyglutarate <=> Acetate + 2-Hydroxyglutaryl-CoA (R04000, EC 2.8.3.12). Catalysed by glutaconate CoA-transferase, subunit A: catI (PSPTO_4309); glutaconate CoA-transferase, subunit B: catJ (PSPTO_4308).
- Succinyl-CoA <=> Succinate. Succinyl-CoA + Acetate <=> Acetyl-CoA + Succinate (R10343, EC 2.8.3.18). Catalysed by succinyl-CoA:acetate CoA-transferase: PSPTO_5465.
- meso-2,3-Butanediol <=> (R)-Acetoin. meso-2,3-Butanediol + NAD+ <=> (R)-Acetoin + NADH + H+ (R10505, EC 1.1.1.-). Catalysed by meso-butanediol dehydrogenase / (S,S)-butanediol dehydrogenase / diacetyl reductase: PSPTO_1056.

## Compounds on the reference map, across all species
Pyruvate; Acetyl-CoA; L-Glutamate; 2-Oxoglutarate; Succinate; Succinyl-CoA; Fumarate; Methanol; Butanoyl-CoA; Acetoacetate; Acetone; Succinate semialdehyde; Butanoic acid; Acetoacetyl-CoA; 4-Aminobutanoate; (S)-3-Hydroxy-3-methylglutaryl-CoA; (R)-Malate; Diacetyl; (R)-Acetoin; Crotonoyl-CoA; 4-Hydroxybutanoic acid; (R)-3-Hydroxybutanoate; (S)-3-Hydroxybutanoyl-CoA; Maleic acid; Butanal; (S)-Acetoin; Propan-2-ol; Vinylacetyl-CoA; Glutaconyl-1-CoA; Butanoylphosphate; 2-Hydroxyglutarate; (R,R)-Butane-2,3-diol; (S,S)-Butane-2,3-diol; 2-Hydroxyglutaryl-CoA; (R)-3-Hydroxybutanoyl-CoA; (R)-3-((R)-3-Hydroxybutanoyloxy)butanoate; (S)-2-Acetolactate; 1-Butanol; Poly-beta-hydroxybutyrate; 3-Butynoate; 3-Butyn-1-al; 3-Butyn-1-ol; 4-Hydroxybutyryl-CoA; Methyl acetate; meso-2,3-Butanediol; Propane; Butane

Name of this pathway: Butanoate metabolism - Pseudomonas syringae pv. tomato DC3000
KEGG pathway pst00650
Class: Metabolism > Carbohydrate metabolism

## Related pathways
- Glycolysis / Gluconeogenesis; Citrate cycle (TCA cycle); Alanine, aspartate and glutamate metabolism; Arginine and proline metabolism; Pyruvate metabolism; Vitamin B6 metabolism
